Defb13
Organism: Mus musculus (translated from human by orthology)
Evidence: text mining, prediction, high-throughput screens or automatic expansion of pathway diagrams; not curated as such by hand
Identifier: Q8R2I4
Protein name: Beta-defensin 13

Text-mined or predicted regulation:
- Transcription factors without a cited paper, each regulates transcription of Defb13: Ctcf [PAZAR, DoRothEA confidence D]